Organism: Aquamicrobium lusatiense. Proteins placed by automatic annotation (unreviewed entries).

Sub-pathway: succinyl-CoA from propanoyl-CoA
Step 1 of 3: propionyl-CoA carboxylase (EC 6.4.1.3). Genes: HNR59_002960 (A0A7W9S3R8)
  propanoyl-CoA + hydrogencarbonate + ATP = (S)-methylmalonyl-CoA + ADP + phosphate + H(+) [RHEA:23720]

Pathway: propanoyl-CoA degradation (metabolic intermediate metabolism) in Aquamicrobium lusatiense.
